# beta-Lactam resistance - Flavisolibacter tropicus
KEGG pathway fla01501
Organism: Flavisolibacter tropicus (Prokaryotes > Bacteria > Bacteroidota > Flavisolibacter)
Projected from a reference pathway through KEGG orthologs, so not all of it need apply to this organism.
Class: Human Diseases > Drug resistance: antimicrobial

## Interactions and regulation (reference wiring, genes placed by orthology)
SY85_17535 [nagZ] indirectly inhibits SY85_01375 [blaI]/SY85_11050 [blaI]/SY85_15725 [blaI].
SY85_12265 [oxa]/SY85_18335 [oxa] inhibits beta-Lactam antibiotics.
beta-Lactam antibiotics inhibits SY85_06405 [mrcA], SY85_18645 [mrdA], SY85_08595 [ftsI] and the complex of SY85_00920 [acrB] group (SY85_00920 [acrB], SY85_04445 [acrB], SY85_04615 [acrB], SY85_13825 [acrB], SY85_21655 [acrB]) + SY85_00915 [acrA] group (SY85_00915 [acrA], SY85_04450 [acrA], SY85_04610 [acrA], SY85_21650 [acrA]) + SY85_03375 [tolC] group (SY85_03375 [tolC], SY85_03755 [tolC], SY85_04620 [tolC], SY85_17385 [tolC], SY85_18280 [tolC], SY85_20380 [tolC], SY85_21645 [tolC], SY85_00925 [oprM], SY85_04440 [oprM], SY85_13820 [oprM]).
beta-Lactam antibiotics indirectly activates SY85_05250 [ampG].
beta-Lactam antibiotics activates SY85_01370 [blaR1]/SY85_11045 [blaR1]/SY85_15720 [blaR1].
SY85_01370 [blaR1]/SY85_11045 [blaR1]/SY85_15720 [blaR1] inhibits SY85_01375 [blaI]/SY85_11050 [blaI]/SY85_15725 [blaI].
SY85_05250 [ampG] indirectly activates SY85_17535 [nagZ].

## Genes
SY85_05250: major facilitator transporter [K08218]
SY85_17535: beta-lactamase [K01207; EC 3.2.1.52]
SY85_01370: hypothetical protein [K02172]
SY85_11045: hypothetical protein [K02172]
SY85_15720: hypothetical protein [K02172]
SY85_01375: transcriptional regulator [K02171]
SY85_11050: transcriptional regulator [K02171]
SY85_15725: transcriptional regulator [K02171]
SY85_00915: RND transporter [K03585]
SY85_04450: hypothetical protein [K03585]
SY85_04610: RND transporter [K03585]
SY85_13830: hemolysin
SY85_21650: RND transporter [K03585]
SY85_00920: multidrug transporter AcrB [K18138]
SY85_04445: RND transporter [K18138]
SY85_04615: acriflavin resistance protein [K18138]
SY85_13825: multidrug transporter AcrB [K18138]
SY85_21655: acriflavin resistance protein [K18138]
SY85_00925: RND transporter [K18139]
SY85_04440: hypothetical protein [K18139]
SY85_13820: RND transporter [K18139]
SY85_03375: hypothetical protein [K12340]
SY85_03755: hypothetical protein [K12340]
SY85_04620: hypothetical protein [K12340]
SY85_17385: transporter [K12340]
SY85_18280: hypothetical protein [K12340]
SY85_20380: hypothetical protein [K12340]
SY85_21645: transporter [K12340]
SY85_06405: peptidoglycan glycosyltransferase [K05366; EC 2.4.99.28, 3.4.16.4]
SY85_18645: peptidoglycan glycosyltransferase [K05515; EC 3.4.16.4]
SY85_08595: peptidoglycan glycosyltransferase [K03587; EC 3.4.16.4]
SY85_12265: beta-lactamase [K17838; EC 3.5.2.6]
[EC:3.5.2.6]
SY85_18335: beta-lactamase [K17838; EC 3.5.2.6]
